Reversal of alkylation damage by DNA dioxygenases

Organism: Bos taurus
Source: Reactome R-BTA-73943; GO: DNA alkylation repair (GO:0006307)

Inferred computationally, by protein orthology, from the curated human pathway; names of forms and residue numbers follow that pathway's proteins.

Evidence (PubMed): 15040447, 12486230, 12226667

Part of: DNA Damage Reversal

Steps:

1. RNA demethylases demethylate N6-methyladenosine RNA
N6-methyladenosine + Fe2+ + 2OG → CH2O + CO2 + adenosine + SUCCA
Takes place in: nucleoplasm
Enzyme or catalyst: RNA demethylases, oxidative RNA demethylase activity
Where:
  2OG = 2-oxoglutarate(2-)
  CH2O = formaldehyde
  SUCCA = succinate(2-)
  RNA demethylases = any of ALKBH5:Fe2+, FTO:Fe2+
  ALKBH5:Fe2+ = complex of Fe2+, ALKBH5
  FTO:Fe2+ = complex of FTO, Fe2+
Evidence (PubMed): 24616105, 22002720, 26788058, 24778178, 17434869, 23177736, 24627050, 20376003, 17496892

Members (2): ALKBH5, FTO